Glycogen biosynthesis in Caulochytrium protostelioides

Class: Glycan biosynthesis. Proteins placed by automatic annotation (unreviewed entries).

Member: glycogen(starch) synthase (EC 2.4.1.11). Genes: CXG81DRAFT_11100 (A0A4P9XA52)
  [(1->4)-alpha-D-glucosyl](n) + UDP-alpha-D-glucose = [(1->4)-alpha-D-glucosyl](n+1) + UDP + H(+) [RHEA:18549]
Other members. Genes: CXG81DRAFT_25788 (A0A4P9X8B0), CXG81DRAFT_23772 (A0A4P9XEU1), CXG81DRAFT_19285 (A0A4V1IUK2)
